Exchange and demand reactions in unclassified Lachnospiraceae (metagenomic species pangenome msp_0382)
Subsystem of Gut microbiome atlas model msp_0382, a genome-scale metabolic model of unclassified Lachnospiraceae (metagenomic species pangenome msp_0382). It holds 144 reactions.

Boundary reactions, boundary, both ways: Cl-; Cu2+; Mg; Ca2+; H2O; H2; Fe2+; fe3; L-Alanine; L-Arginine; L-Asparagine; L-Aspartate; L-Cysteine; L-Glutamate; L-Glutamine; L-Histidine; L-Isoleucine; L-Leucine; L-Lysine; L-Methionine; L-Phenylalanine; L-Threonine; L-Tryptophan; L-Tyrosine; L-Valine; Glycine; L-Proline; Mn2+; Co2+; Folate; H+; Zn2+; L-Serine.
Boundary reactions, boundary, enters the system: Sulfate; Nitrite; Phosphate; D-Glucose; Adenosine; AMP; Deoxyadenosine; Deoxycytidine; D-Ribose; Heme; HYXN; Inosine; LACT; L-Arabinose; Maltose; Niacin; Pyridoxal; Riboflavin; Sucrose; Thyminose; Uracil; Uridine; D-Arabinose; PAN; D-Fructose; D-Mannose; L-Rhamnose; beta D-Galactose; Starch; Melibiose.
Boundary reactions, boundary, leaves the system: NH3; Biomass; Butyrate; D-Lactate; Ethanol; Formate; L-Lactate; Propionate; CO2; Acetate; Succinate; (S,S)-2,3-Butanediol; H2S; Acetaldehyde; Choline; Acetoacetate; Formaldehyde; Fumarate; indol; Isovaleric acid.
Boundary reactions, boundary, closed by default: O2; Amylotriose; BIOT; Cytidine; Cytosine; D-Alanine; Deoxyguanosine; Deoxyinosine; Deoxyuridine; D-Serine; Glycerol; GSH; Guanine; Homocysteine; L-Inositol; Ornithine; PPi; XAN; (R)-3-Hydroxybutanoate; 5'-Deoxyadenosine; Calomide; Cbl; Citrate; Cys-Gly; Dulcose; Glycolaldehyde; Maltohexaose; Methanol; N-Acetyl-D-glucosamine; PM; Putrescine; Sorbitol; Spermidine; Taurine; Thiamin; TRHL; Tryptamine; Tyramine; Oxidized glutathione; Adenine; Nicotinamide; 4-Hydroxybenzoate; D-Glutamate; N-Acetyl-D-mannosamine; Siroheme; Selenate; Menaquinone 7; 2-Demethylmenaquinone 8; Menaquinone 8; Ubiquinone-8; ABEE; Neu5Ac; Nicotinamide ribonucleotide; 1,2-Diacyl-sn-glycerol dioctadecanoyl; L-Fucose; Arabinan; Amylose; Melitose; H2O2; NO; Sulfite.